Pathway: Methane metabolism - Mesomycoplasma flocculare
KEGG pathway mfq00680
Organism: Mesomycoplasma flocculare (Prokaryotes > Bacteria > Mycoplasmatota > Mesomycoplasma)
Genes are placed on KEGG's reference pathway by orthology. The organism may not use every step.
Class: Metabolism > Energy metabolism

[Formaldehyde assimilation, ribulose monophosphate pathway (module M00345, partly present)]
Step 1: D-Ribulose 5-phosphate + Formaldehyde => D-arabino-Hex-3-ulose 6-phosphate. Reaction R05338. No gene is listed for this step.
Step 2: D-arabino-Hex-3-ulose 6-phosphate => D-Fructose 6-phosphate. Reaction R05339. No gene is listed for this step.
Step 3: D-Fructose 6-phosphate => D-Fructose 1,6-bisphosphate. ATP + D-Fructose 6-phosphate <=> ADP + D-Fructose 1,6-bisphosphate (R00756, EC 2.7.1.11). Catalysed by 6-phosphofructokinase 1: pfkA (MYF_00595).
Step 4: D-Fructose 1,6-bisphosphate <=> D-Glyceraldehyde 3-phosphate. D-Fructose 1,6-bisphosphate <=> Glycerone phosphate + D-Glyceraldehyde 3-phosphate (R01068, EC 4.1.2.13). Catalysed by fructose-bisphosphate aldolase, class II: fba (MYF_00070), MYF_02760.

[Further reactions]
  Glycine => L-Serine. 5,10-Methylenetetrahydrofolate + Glycine + H2O <=> Tetrahydrofolate + L-Serine (R00945, EC 2.1.2.1). Catalysed by glycine hydroxymethyltransferase: glyA (MYF_02095).
  2-Phospho-D-glycerate <=> Phosphoenolpyruvate. 2-Phospho-D-glycerate <=> Phosphoenolpyruvate + H2O (R00658, EC 4.2.1.11). Catalysed by enolase 1/2/3: eno (MYF_01825).
  Acetate <=> Acetyl phosphate. ATP + Acetate <=> ADP + Acetyl phosphate (R00315, EC 2.7.2.1). Catalysed by acetate kinase: ackA (MYF_00885).
  Acetyl phosphate <=> Acetyl-CoA. Acetyl-CoA + Orthophosphate <=> CoA + Acetyl phosphate (R00230, EC 2.3.1.8). Catalysed by phosphate acetyltransferase: pta (MYF_00880).
  L-Serine => 5,10-Methylenetetrahydromethanopterin. L-Serine + 5,6,7,8-Tetrahydromethanopterin <=> 5,10-Methylenetetrahydromethanopterin + Glycine + H2O (R09099, EC 2.1.2.1). Catalysed by glycine hydroxymethyltransferase: glyA.
  2-Phospho-D-glycerate <=> 3-Phospho-D-glycerate (R01518, EC 5.4.2.12). Catalysed by 2,3-bisphosphoglycerate-independent phosphoglycerate mutase: gpmI (MYF_02875).
